AGORA2 Klebsiella pneumoniae ERR2221368: genome-scale metabolic model of Klebsiella pneumoniae ERR2221368 (version 2.01)
AGORA2 reconstructs the metabolism of human-associated microbes: drafts from KBase/ModelSEED refined with the DEMETER pipeline (Heinken et al. 2023, PMID 36658342).

The model has 1952 reactions, 1599 metabolites and 978 genes. Metabolites by compartment: cytoplasm 1193, extracellular 203, periplasm 203.
Reactions are grouped by the subsystem they have in other AGORA2 strains.

Subsystems (reactions, genes):
- Transport, periplasmatic: 441, 0
- Exchange/demand reaction: 214, 100
- Glycerophospholipid metabolism: 191, 30
- Fatty acid synthesis: 127, 12
- Nucleotide interconversion: 68, 42
- Arginine and proline metabolism: 37, 46
- Glycolysis/gluconeogenesis: 34, 54
- Cell wall biosynthesis: 34, 23
- Vitamin B12 metabolism: 31, 17
- Valine, leucine, and isoleucine metabolism: 30, 32
- Lipopolysaccharide biosynthesis: 30, 19
- Methionine and cysteine metabolism: 27, 23
- Pyruvate metabolism: 27, 48
- Pentose phosphate pathway: 27, 44
- Glycine, serine, alanine, and threonine metabolism: 25, 28
- Citric acid cycle: 24, 31
- Respiration: 24, 12
- Pyrimidine synthesis: 23, 20
- Ubiquinone and other terpenoid-quinone biosynthesis: 22, 16
- Phenylalanine metabolism: 22, 27
- Starch and sucrose metabolism: 22, 20
- Folate metabolism: 21, 16
- Fructose and mannose metabolism: 19, 23
- Pentose and glucuronate interconversions: 18, 18
- Peptide metabolism: 18, 7
- NAD metabolism: 18, 17
- Histidine metabolism: 16, 17
- Tyrosine metabolism: 15, 19
- Lysine metabolism: 15, 8
- Terpenoid backbone biosynthesis: 15, 10
- Pyrimidine catabolism: 14, 12
- Butanoate metabolism: 13, 15
- Vitamin B6 metabolism: 13, 14
- Purine synthesis: 13, 12
- Vitamin B2 metabolism: 13, 13
- Glyoxylate and dicarboxylate metabolism: 13, 21
- Purine catabolism: 12, 12
- Aminosugar metabolism: 12, 14
- Benzoate degradation: 11, 15
- CoA synthesis: 11, 11
- Alanine and aspartate metabolism: 11, 16
- Inositol phosphate metabolism: 10, 11
- Thiamine metabolism: 10, 9
- Galactose metabolism: 10, 14
- Glutamate metabolism: 9, 11
- Tryptophan metabolism: 9, 11
- Heme synthesis: 9, 8
- Glutathione metabolism: 8, 13
- Fatty acid oxidation: 8, 10
- Propanoate metabolism: 7, 17
- Urea cycle: 7, 8
- Biotin metabolism: 7, 10
- Sulfur metabolism: 7, 11
- Ascorbate and aldarate metabolism: 6, 4
- Plant polysaccharide degradation: 6, 2
- Unassigned: 6, 8
- Drug metabolism: 5, 0
- Beta-alanine metabolism: 4, 6
- Nucleotide salvage pathway: 4, 4
- Transport: 4, 0
- Others: 4, 7
- Cholesterol metabolism: 4, 4
- Naphthalene degradation: 4, 2
- Methane metabolism: 3, 2
- Tetrahydrobiopterin metabolism: 3, 2
- ROS detoxification: 3, 6
- Polycyclic aromatic hydrocarbon degradation: 2, 1
- Aminobenzoate degradation: 2, 3
- Biosynthesis of siderophore group nonribosomal peptides: 2, 3
- Nucleotide sugar metabolism: 2, 3
- tRNA Charging: 2, 2
- Miscellaneous: 2, 3
- Nitrogen metabolism: 2, 1
- Carbon fixation pathways in prokaryotes: 1, 2
- Phosphonate and phosphinate metabolism: 1, 1
- Transport, extracellular: 1, 0
- Exchange and demand reactions: 1, 0
- Squalene and cholesterol synthesis: 1, 1
- Aminophosphonate metabolism: 1, 1
- Oxidative phosphorylation: 1, 2
- Lipoate metabolism: 1, 3
- Selenoamino acid metabolism: 1, 1
- Reactions with no subsystem: 1, 0